ethanol degradation II

Organism: Arabidopsis lyrata
Source: AlyrataCyc enzyme list, placed on PMN pathways by enzyme name (computationally predicted pathway/genome database)

Identifier: PWY66-21
Pathway class: Ethanol Degradation
Evidence in the reference record: computational

Summary (from the reference record of this pathway):
Trees, unlike herbaceous and lower plants, seem to have constitutively high levels of alcohol dehydrogenase activity in their leaves. Ethanol, the substrate for this enzyme, has been detected in the xylem sap of poplar [PMID 16666209], and ethanol levels in the transpiration stream may rise after fermentation occurs in flooded roots. Trees may use alcohol dehydrogenase-dependent oxidative ethanol degradation to recover the carbon and energy that are invested in ethanol production [PMID 12231807]. There is good evidence for the existence of this pathway in poplar. First of all, when radiolabeled ethanol is applied to exised leaves, labeled acetate is produced [PMID 12231807]. This could be achieved using alcohol dehydrogenase (depicted in this pathway) or catalase as shown in ethanol degradation IV. Alcohol dehydrogenase activity can be detected in poplar leaves, stems, and roots [PMID 16665586, 16666209], indicating that this version of the pathway is likely to exist. In humans, this ethanol degradation pathway begins with conversion of ethanol to acetaldehyde by cytosolic alcohol dehydrogenase. The resulting acetaldehyde passes into the mitochondrial compartment where it is converted to acetate (by mitochondrial aldehyde dehydrogenase).. Plants have both cytosolic and mitochondrial aldehyde dehydrogenases [PMID 16656475] and it is not clear what subcellular movements of intermediate compounds occur in poplar. Experimental support for the last step in this pathway has also been obtained. Labeled TCA cycle intermediates can be identified during ethanol feeding experiments, which is consistent with the labeled acetate being converted to acetyl-CoA and then fed into primary metabolism [PMID 12231807]. Four distinct human ethanol degradation pathways have been described - three oxidative pathways and one nonoxidative pathway (see MetaCyc). The exact set of ethanol degradation mechanisms present in poplar trees have not yet been determined.

Reaction steps:
1. ethanol + NAD+ <=> acetaldehyde + NADH + H+ (EC 1.1.1.1; ALCOHOL-DEHYDROG-RXN)
   enzyme: alcohol dehydrogenase, encoded by AL7G31590, AL1G35950, AL1G35960, AL2G37290, AL2G10050, AL2G10040, AL8G19350, AL8G16170, AL1G47090, AL6G36350
2. acetaldehyde + H2O + NAD+ => acetate + NADH + 2 H+ (EC 1.2.1.3; RXN66-3)
   no enzyme is linked to this step in the database
3. coenzyme A + acetate + ATP <=> acetyl-CoA + diphosphate + AMP (EC 6.2.1.1; ACETATE--COA-LIGASE-RXN)
   enzyme: acetyl-CoA synthetase (AMP-forming), encoded by AL7G45460, AL6G34220, AL3G29880, AL1G63360

Genes (14): AL7G31590, AL1G35950, AL1G35960, AL2G37290, AL2G10050, AL2G10040, AL8G19350, AL8G16170, AL1G47090, AL6G36350, AL7G45460, AL6G34220, AL3G29880, AL1G63360
